Translation factors in Brooklawnia sp. SH051

Genome GCF_030297015.1 (Actinomycetota); 10 of 21 orthologous groups present.

- TufA, Translation elongation factor EF-Tu, a GTPase (COG0050): QUE25_RS10895 (WP_286264887.1, 396 aa)
- Pth, Peptidyl-tRNA hydrolase (COG0193; EC 3.1.1.29): QUE25_RS09745 (WP_286264476.1, 197 aa)
- PrfA, Protein chain release factor RF1 (COG0216): QUE25_RS13990 (WP_286266057.1, 361 aa)
- Efp, Translation elongation factor P (EF-P)/translation initiation factor 5A (eIF-5A) (COG0231): QUE25_RS14480 (WP_286268594.1, 187 aa)
- Tsf, Translation elongation factor EF-Ts (COG0264): QUE25_RS02235 (WP_286267159.1, 269 aa)
- InfC, Translation initiation factor IF-3 (COG0290): QUE25_RS01655 (WP_286268464.1, 228 aa)
- FusA, Translation elongation factor EF-G, a GTPase (COG0480): QUE25_RS10890 (WP_286264885.1, 699 aa), QUE25_RS11130 (WP_286264984.1, 698 aa)
- InfB, Translation initiation factor IF-2, a GTPase (COG0532): QUE25_RS02155 (WP_286267136.1, 973 aa)
- PrfB, Protein chain release factor PrfB (COG1186): QUE25_RS13530 (WP_286265876.1, 368 aa)
- eRF1, Peptide chain release factor 1 (eRF1) (COG1503): QUE25_RS06570 (WP_286268336.1, 379 aa), QUE25_RS08495 (WP_286264007.1, 230 aa)
Not found in this genome: SUI1 (COG0023), InfA (COG0361), SUI2 (COG1093), GCD2 (COG1184), GCD7 (COG1601), TIF6 (COG1976), EFB1 (COG2092), SelB (COG3276), PrfC (COG4108), TEF1 (COG5256), GCD11 (COG5257)
